EMBL GEMs Corynebacterium renale CIP 52 96: genome-scale metabolic model of Corynebacterium renale CIP 52 96
Built automatically with CarveMe from the RefSeq genome (Machado et al. 2018, PMID 30192979).

The model has 973 reactions, 773 metabolites and 366 genes. Metabolites by compartment: cytosol 559, periplasm 109, extracellular space 105.
The model file names no subsystems; reactions are grouped by the subsystem or pathway that their identifiers have in BiGG, VMH, KEGG or MetaCyc, so a group may be only a fragment of its pathway.

Subsystems (reactions, genes):
- Exchange and demand reactions: 109, 0
- Cofactor and Prosthetic Group Biosynthesis: 95, 67
- Glycerophospholipid metabolism: 80, 9
- Transport, Inner Membrane: 77, 27
- Nucleotide Salvage Pathway: 65, 35
- Transport: 58, 28
- Cell Envelope Biosynthesis: 56, 23
- Alternate Carbon Metabolism: 46, 23
- Transport, Outer Membrane Porin: 34, 0
- Transport, extracellular: 30, 16
- Purine and Pyrimidine Biosynthesis: 20, 14
- Arginine and proline metabolism: 19, 13
- Tyrosine, Tryptophan, and Phenylalanine Metabolism: 15, 8
- Glycolysis / Gluconeogenesis: 14, 16
- Valine, leucine, and isoleucine metabolism: 13, 7
- Cysteine Metabolism: 11, 8
- Folate Metabolism: 11, 8
- Methionine Metabolism: 10, 12
- Histidine metabolism: 10, 9
- Reactions with no subsystem: 10, 3
- Glycine and Serine Metabolism: 9, 8
- Threonine and Lysine Metabolism: 9, 5
- Membrane Lipid Metabolism: 8, 0
- Citric Acid Cycle: 8, 6
- Oxidative Phosphorylation: 8, 8
- Inorganic Ion Transport and Metabolism: 7, 2
- Pentose phosphate pathway: 7, 6
- Pyruvate metabolism: 6, 5
- 4 hydroxyphenylacetate catabolism: 5, 2
- Murein Recycling: 5, 1
- Alanine and Aspartate Metabolism: 5, 5
- Redox Metabolism: 5, 3
- TCA cycle: 4, 2
- Carbohydrates and related molecules: 4, 1
- Transport, Outer Membrane: 4, 0
- Fatty Acid Metabolism: 4, 0
- Anaplerotic Reactions: 4, 4
- Lysine biosynthesis: 3, 1
- Glycerolipid metabolism: 3, 2
- Methylglyoxal Metabolism: 3, 3
- Secondary transporters: 3, 1
- Nucleotides: 3, 2
- Fatty acid activation: 3, 2
- Glyoxylate Metabolism: 3, 2
- Murein Biosynthesis: 3, 3
- Sulfur metabolism: 3, 2
- PHAs Metabolism: 2, 0
- Nucleotide Metabolism: 2, 1
- Glycine, serine and threonine metabolism: 2, 0
- Aromatic Compound degradation: 2, 0
- Purine metabolism: 2, 1
- Folate biosynthesis: 2, 2
- Riboflavin metabolism: 2, 2
- Galactose metabolism: 2, 0
- Nitrogen metabolism: 2, 1
- Tyrosine metabolism: 2, 1
- Fructose and mannose metabolism: 2, 1
- Vitamins and Cofactor Biosynthesis: 2, 2
- NAD Metabolism: 2, 0
- Biomass and maintenance functions: 2, 3
- Amino Acid Metabolism: 2, 2
- Gluconeogenesis: 2, 1
- Respiration: 2, 1
- Aminosugars metabolism: 1, 1
- Transport of unknown mechanism: 1, 0
- Thiamine metabolism: 1, 0
- Stickland Reaction: 1, 0
- Other Amino Acid Metabolism: 1, 1
- Ubiquinone Biosynthesis: 1, 1
- Phenylalanine, tyrosine and tryptophan biosynthesis: 1, 0
- Starch and sucrose metabolism: 1, 1
- Cellulose Metabolism: 1, 0
- UTP/CTP de novo Synthesis: 1, 1
- Fatty Acid Degradation: 1, 1
- Glycolysis: 1, 0
- Glutamate metabolism: 1, 1
- Glyoxylate and dicarboxylate metabolism: 1, 0
- Calvin cycle/Pentose phosphate pathway: 1, 0
- Butanoate metabolism: 1, 1
- Channel-type facilitator: 1, 3
- Wood Ljungadhl Pathway: 1, 0
- CoA Biosynthesis: 1, 1
- Pyrimidine metabolism: 1, 0
- Amino acids and related molecules: 1, 0
- Cofactor Metabolism: 1, 1
- Oxidoreduction of electron transfer metabolites: 1, 1
- SUCC transport: 1, 1
- Cofactor and Prosthetic Group Metabolism: 1, 4
- Tryptophan metabolism: 1, 1
- Aminosugar metabolism: 1, 1

Biomass reaction Biomass reaction: 0.000215957 10-Formyltetrahydrofolate + 0.497466 L-Alanine + 0.000215957 S-Adenosyl-L-methionine + 0.286451 L-Arginine + 0.233442 L-Asparagine + 0.233442 L-Aspartate + 52.4155 ATP + 0.00504062 Calcium + 0.00504062 Chloride + 0.000557809 Coenzyme A + 9.68419e-05 Co2+ + 0.129292 CTP + 0.000686609 Cu2+ + 0.0886878 L-Cysteine + 0.0253397 DATP + 0.0261638 DCTP + 0.0261638 DGTP + 0.0253397 DTTP + 0.000215957 Flavin adenine dinucleotide oxidized + 0.00650293 Fe2+ + 0.00756142 Fe3+ + 0.254849 L-Glutamine + 0.254849 L-Glutamate + 0.59329 Glycine + 0.208303 GTP + 47.0666 H2O + 0.0917461 L-Histidine + 0.281354 L-Isoleucine + 0.189029 Potassium + 0.436303 L-Leucine + 0.332324 L-Lysine + 0.148832 L-Methionine + 0.00840103 Magnesium + 0.000215957 5,10-Methylenetetrahydrofolate + 0.000669178 Mn2+ + 9.68419e-05 Menaquinol 8 + 0.00177318 Nicotinamide adenine dinucleotide + 0.000432883 Nicotinamide adenine dinucleotide phosphate + 0.179414 L-Phenylalanine + 0.214074 L-Proline + 0.000215957 Pyridoxal 5'-phosphate + 0.000215957 Riboflavin + 0.208977 L-Serine + 0.004201 Sulfate + 0.000215957 5,6,7,8-Tetrahydrofolate + 0.000215957 Thiamine diphosphate + 0.245675 L-Threonine + 0.0550478 L-Tryptophan + 0.133541 L-Tyrosine + 0.0968419 Undecaprenyl-diphospho-N-acetylmuramoyl-(N-acetylglucosamine)-L-ala-D-glu-meso-2,6-diaminopimeloyl-D-ala-D-ala + 0.139553 UTP + 0.409798 L-Valine + 0.000330231 Zinc => 52.2462 ADP + 52.2462 H+ + 52.242 Phosphate + 0.749462 Diphosphate